DTTP biosynthesis in Pseudoclavibacter endophyticus

Class: Pyrimidine metabolism. Proteins placed by automatic annotation (unreviewed entries).

Member: thymidylate synthase (EC 2.1.1.45). Genes: thyA (F8O04_05905, A0A6H9WLR1)
  dUMP + (6R)-5,10-methylene-5,6,7,8-tetrahydrofolate = 7,8-dihydrofolate + dTMP [RHEA:12104]
